A KEGG organism pathway
Organism: Bythopirellula goksoeyrii (Prokaryotes > Bacteria > Planctomycetota > Bythopirellula)
Projected from a reference pathway through KEGG orthologs, so not all of it need apply to this organism.

Reaction sequence 1 (genes listed for only part of it)
1. UDP-N-acetyl-alpha-D-glucosamine => UDP-3-O-(3-hydroxytetradecanoyl)-N-acetylglucosamine. (3R)-3-Hydroxytetradecanoyl-[acyl-carrier protein] + UDP-N-acetyl-alpha-D-glucosamine <=> Acyl-carrier protein + UDP-3-O-(3-hydroxytetradecanoyl)-N-acetylglucosamine (R04567, EC 2.3.1.129). Catalysed by UDP-N-acetylglucosamine acyltransferase: lpxA_1 (Pr1d_14940), lpxA_2 (Pr1d_23080).
2. UDP-3-O-(3-hydroxytetradecanoyl)-N-acetylglucosamine => UDP-3-O-(3-hydroxytetradecanoyl)-D-glucosamine. UDP-3-O-(3-hydroxytetradecanoyl)-N-acetylglucosamine + H2O <=> UDP-3-O-(3-hydroxytetradecanoyl)-D-glucosamine + Acetate (R04587, EC 3.5.1.108). Catalysed by UDP-3-O-[3-hydroxymyristoyl] N-acetylglucosamine deacetylase: lpxC (Pr1d_23070).
3. UDP-3-O-(3-hydroxytetradecanoyl)-D-glucosamine => UDP-2,3-bis(3-hydroxytetradecanoyl)glucosamine. UDP-3-O-(3-hydroxytetradecanoyl)-D-glucosamine + (3R)-3-Hydroxytetradecanoyl-[acyl-carrier protein] <=> UDP-2,3-bis(3-hydroxytetradecanoyl)glucosamine + Acyl-carrier protein (R04550, EC 2.3.1.191). Catalysed by UDP-3-O-[3-hydroxymyristoyl] glucosamine N-acyltransferase: lpxD (Pr1d_21360).
4. UDP-2,3-bis(3-hydroxytetradecanoyl)glucosamine => Lipid X. UDP-2,3-bis(3-hydroxytetradecanoyl)glucosamine + H2O <=> UMP + Lipid X (R04549, EC 3.6.1.54). Catalysed by UDP-2,3-diacylglucosamine hydrolase: Pr1d_21370.
5. UDP-2,3-bis(3-hydroxytetradecanoyl)glucosamine + Lipid X => Lipid A disaccharide. UDP-2,3-bis(3-hydroxytetradecanoyl)glucosamine + Lipid X <=> UDP + Lipid A disaccharide (R04606, EC 2.4.1.182). Catalysed by lipid-A-disaccharide synthase: Pr1d_43770.
6. Lipid A disaccharide => 2,3,2'3'-Tetrakis(3-hydroxytetradecanoyl)-D-glucosaminyl-1,6-beta-D-glucosamine 1,4'-bisphosphate. ATP + Lipid A disaccharide <=> ADP + 2,3,2'3'-Tetrakis(3-hydroxytetradecanoyl)-D-glucosaminyl-1,6-beta-D-glucosamine 1,4'-bisphosphate (R04657, EC 2.7.1.130). Catalysed by tetraacyldisaccharide 4'-kinase: lpxK (Pr1d_44570).
7. 2,3,2'3'-Tetrakis(3-hydroxytetradecanoyl)-D-glucosaminyl-1,6-beta-D-glucosamine 1,4'-bisphosphate => 3-Deoxy-D-manno-octulosonyl-lipid IV(A). 2,3,2'3'-Tetrakis(3-hydroxytetradecanoyl)-D-glucosaminyl-1,6-beta-D-glucosamine 1,4'-bisphosphate + CMP-3-deoxy-D-manno-octulosonate <=> 3-Deoxy-D-manno-octulosonyl-lipid IV(A) + CMP (R04658, EC 2.4.99.12). Catalysed by 3-deoxy-D-manno-octulosonic-acid transferase: waaA (Pr1d_38270).
8. 3-Deoxy-D-manno-octulosonyl-lipid IV(A) => KDO2-lipid IVA. 3-Deoxy-D-manno-octulosonyl-lipid IV(A) + CMP-3-deoxy-D-manno-octulosonate <=> KDO2-lipid IVA + CMP (R05074, EC 2.4.99.13). Catalysed by 3-deoxy-D-manno-octulosonic-acid transferase: waaA.
9. KDO2-lipid IVA => Lauroyl-KDO2-lipid IV(A). Dodecanoyl-[acyl-carrier protein] + KDO2-lipid IVA <=> Lauroyl-KDO2-lipid IV(A) + Acyl-carrier protein (R05146, EC 2.3.1.241). Catalysed by Kdo2-lipid IVA lauroyltransferase/acyltransferase: htrB (Pr1d_26630), Pr1d_31620.
10. Lauroyl-KDO2-lipid IV(A) => KDO2-lipid A. Reaction R05075. No gene is listed for this step.

Further reactions
* D-Arabinose 5-phosphate => 3-Deoxy-D-manno-octulosonate 8-phosphate. 3-Deoxy-D-manno-octulosonate 8-phosphate + Orthophosphate <=> Phosphoenolpyruvate + D-Arabinose 5-phosphate + H2O (R03254, EC 2.5.1.55). Catalysed by 2-dehydro-3-deoxyphosphooctonate aldolase (KDO 8-P synthase): kdsA (Pr1d_02810).
* 3-Deoxy-D-manno-octulosonate => CMP-3-deoxy-D-manno-octulosonate. CTP + 3-Deoxy-D-manno-octulosonate <=> Diphosphate + CMP-3-deoxy-D-manno-octulosonate (R03351, EC 2.7.7.38). Catalysed by 3-deoxy-manno-octulosonate cytidylyltransferase (CMP-KDO synthetase): kpsU (Pr1d_18210).
* Octadecanoyl-[acyl-carrier protein] + H. pylori KDO2-lipid IVA <=> Stearoyl-KDO2-lipid IVA + Acyl-carrier protein (R12193, EC 2.3.1.-). Catalysed by Kdo2-lipid IVA lauroyltransferase/acyltransferase: htrB, Pr1d_31620.
* D-Arabinose 5-phosphate <=> D-Ribulose 5-phosphate (R01530, EC 5.3.1.13). Catalysed by arabinose-5-phosphate isomerase: kpsF (Pr1d_08840).
* 3-Deoxy-D-manno-octulosonyl-lipid IV(A) + CMP-3-deoxy-D-manno-octulosonate <=> Di[3-deoxy-D-manno-octulosonyl]-lipid IV(A) + CMP (R06285, EC 2.4.99.13). Catalysed by 3-deoxy-D-manno-octulosonic-acid transferase: waaA.

Name of this pathway: Lipopolysaccharide biosynthesis - Bythopirellula goksoeyrii
KEGG pathway bgok00540
Class: Metabolism > Glycan biosynthesis and metabolism

Lipopolysaccharide (LPS) is the major component of the outer membrane of Gram-negative bacteria consisting of three domains: a hydrophobic anchor called lipid A, a non-repeating core oligosaccharide (OS) and a repetitive glycan polymer called O-antigen or O-polysaccharide (O-PS). The enzymes for the biosynthesis of lipid A are well conserved among Gram-negative bacterial species. The core OS connecting lipid A with O-antigen is divided into inner and outer parts. Five core types, K-12 and R1-R4, are identified in Escherichia coli, with the common inner part composed of Kdo (ketodeoxyoctulosonic acid) and Hep (heptose) residues and the outer part made of various sugar residues. O-antigen is the most variable part used for serotyping of pathogenic Escherichia coli, where about 170 types are known. All three domains are involved in toxicity, pathogenicity, antimicrobial resistance and other activities.
